Organism: Eucalyptus grandis
Source: MapMan bin assignment (PLAZA 5.0)

Genes assigned to this bin (1):
- LOC104415467 (5'-3' exoribonuclease 4)

MapMan bin: RNA processing > RNA surveillance > mRNA deadenylation-dependent decay > exoribonuclease (XRN4)
Identifier: 16.4.2.3
Parent bin: RNA processing > RNA surveillance > mRNA deadenylation-dependent decay
